Organism: Kineococcus rhizosphaerae. Proteins placed by automatic annotation (unreviewed entries).

Sub-pathway: ppGpp from GTP
Step 1 of 2: GTP diphosphokinase (EC 2.7.6.5). Genes: CLV37_101120 (A0A2T0R9N2)
  GTP + ATP = guanosine 3'-diphosphate 5'-triphosphate + AMP [RHEA:22088]

Pathway: ppGpp biosynthesis (purine metabolism) in Kineococcus rhizosphaerae.
